7-cyano-7-deazaguanine biosynthesis in Lapidilactobacillus concavus DSM 17758

Class: Purine metabolism. Proteins placed by automatic annotation (unreviewed entries).

Member: 6-carboxytetrahydropterin synthase (EC 4.1.2.50). Genes: FC15_GL001852 (A0A0R1VTI4)
  7,8-dihydroneopterin 3'-triphosphate + H2O = 6-carboxy-5,6,7,8-tetrahydropterin + triphosphate + acetaldehyde + 2 H(+) [RHEA:27966]
